CDP-diacylglycerol biosynthesis in Theileria parva

Class: Phospholipid metabolism. Proteins placed by automatic annotation (unreviewed entries).

Sub-pathway: CDP-diacylglycerol from sn-glycerol 3-phosphate
Step 3 of 3: phosphatidate cytidylyltransferase (EC 2.7.7.41). Genes: TP04_0048 (Q4N3D9)
  a 1,2-diacyl-sn-glycero-3-phosphate + CTP + H(+) = a CDP-1,2-diacyl-sn-glycerol + diphosphate [RHEA:16229]
